PI3K Cascade

Organism: Dictyostelium discoideum
Source: Reactome R-DDI-109704

Inferred computationally, by protein orthology, from the curated human pathway; names of forms and residue numbers follow that pathway's proteins.

Part of: IRS-mediated signalling
Contains the pathways:
- Activation of PKB
- PKB-mediated events

Evidence (PubMed): 15209377

Members (sub-pathways included) (5): DDB_G0273293, Pde4, pde3, pdkA, pkbA